Non-homologous end-joining - Streptomyces phaeoluteigriseus
KEGG pathway sphw03450
Organism: Streptomyces phaeoluteigriseus (Prokaryotes > Bacteria > Actinomycetota > Streptomyces)
Derived from the reference map by orthology, which does not show that the pathway is active here.
Class: Genetic Information Processing > Replication and repair

Genes:
NFX46_06485: Ku protein [K10979]
NFX46_15455: ATP-dependent DNA ligase [K01971; EC 6.5.1.1]
ligD (NFX46_06480): non-homologous end-joining DNA ligase [K01971; EC 6.5.1.1]
